One subsystem of Gut microbiome atlas model msp_0761, a genome-scale metabolic model of unclassified Clostridiales 5 (metagenomic species pangenome msp_0761): 4 reactions.
The model file names no subsystems; reactions are grouped by the subsystem or pathway that their identifiers have in BiGG, VMH, KEGG or MetaCyc, so a group may be only a fragment of its pathway.

- NADH + 2 H+ + Hydroxylamine → H2O + NAD + NH3 in the cytosol. Ammonia:(acceptor) oxidoreductase (EC 1.7.1.10, 1.7.99.1), no gene assigned.
- ADP + Carbamoylphosphate → ATP + H+ + Carbamate in the cytosol. ATP:carbamate phosphotransferase (EC 2.7.2.2), no gene assigned.
- 2 H+ + Nitrite + Cytochrome c2+ → H2O + Cytochrome c3+ + NO in the cytosol. Ferrocytochrome-c:oxygen oxidoreductase (EC 1.7.2.1), no gene assigned.
- 2 H2O + NH3 + 6 Cytochrome c3+ → 8 H+ + Nitrite + 6 Cytochrome c2+ in the cytosol. ammonia:ferricytochrome-c oxidoreductase (EC 1.7.2.2), no gene assigned.

Subsystem: Nitrogen metabolism